LPS lipid A biosynthesis in Gordonia effusa NBRC 100432

Class: Bacterial outer membrane biogenesis. Proteins placed by automatic annotation (unreviewed entries).

Member: glucosamine-1-phosphate N-acetyltransferase (EC 2.3.1.157); UDP-N-acetylglucosamine diphosphorylase (EC 2.7.7.23). Genes: glmU (GOEFS_115_00070, H0R5L6)
  alpha-D-glucosamine 1-phosphate + acetyl-CoA = N-acetyl-alpha-D-glucosamine 1-phosphate + CoA + H(+) [RHEA:13725]
  N-acetyl-alpha-D-glucosamine 1-phosphate + UTP + H(+) = UDP-N-acetyl-alpha-D-glucosamine + diphosphate [RHEA:13509]
